Organism: Paenarthrobacter aurescens TC1. Proteins placed by automatic annotation (unreviewed entries).

Member: coproporphyrinogen III oxidase (coproporphyrin-forming) (EC 1.3.3.15). Genes: hemG (AAur_2754, A1R8A4)
  coproporphyrinogen III + 3 O2 = coproporphyrin III + 3 H2O2 [RHEA:43436]
Member: coproporphyrin ferrochelatase (EC 4.99.1.9). Genes: cpfC (AAur_2752, A1R8A2)
  Fe-coproporphyrin III + 2 H(+) = coproporphyrin III + Fe(2+) [RHEA:49572]

Pathway: protoheme biosynthesis (porphyrin-containing compound metabolism) in Paenarthrobacter aurescens TC1.
